A KEGG organism pathway
Organism: Ornithinimicrobium pratense (Prokaryotes > Bacteria > Actinomycetota > Ornithinimicrobium)
The steps and any description are KEGG's general ones. This genome's genes are matched to them by orthology.

## Genes
  pcrA (FY030_10840): DNA helicase PcrA [K03657; EC 5.6.2.4]
  FY030_11070: ATP-dependent DNA helicase UvrD2 [K03657; EC 5.6.2.4]
  FY030_11085: ATP-dependent helicase [K03657; EC 5.6.2.4]
  FY030_11720: exodeoxyribonuclease VII large subunit [K03601; EC 3.1.11.6]
  FY030_11730: exodeoxyribonuclease VII small subunit [K03602; EC 3.1.11.6]
  FY030_02915: single-stranded DNA-binding protein [K03111]
  FY030_07805: single-stranded DNA-binding protein [K03111]
  FY030_16020: single-stranded DNA-binding protein [K03111]
  dnaE (FY030_04965): DNA polymerase III subunit alpha [K02337; EC 2.7.7.7]
  FY030_00010: DNA polymerase III subunit beta [K02338; EC 2.7.7.7]
  FY030_01445: DNA polymerase III subunit gamma and tau [K02343; EC 2.7.7.7]
  holA (FY030_04335): DNA polymerase III subunit delta [K02340; EC 2.7.7.7]
  FY030_01690: DNA polymerase III subunit delta' [K02341; EC 2.7.7.7]
  FY030_12460: DNA polymerase III subunit epsilon [K02342; EC 2.7.7.7]
  ligA (FY030_03205): NAD-dependent DNA ligase LigA [K01972; EC 6.5.1.2]

The pathway described above: Mismatch repair - Ornithinimicrobium pratense
KEGG pathway serw03430
Class: Genetic Information Processing > Replication and repair

DNA mismatch repair (MMR) is a highly conserved biological pathway that plays a key role in maintaining genomic stability. MMR corrects DNA mismatches generated during DNA replication, thereby preventing mutations from becoming permanent in dividing cells. MMR also suppresses homologous recombination and was recently shown to play a role in DNA damage signaling. Defects in MMR are associated with genome-wide instability, predisposition to certain types of cancer including HNPCC, resistance to certain chemotherapeutic agents, and abnormalities in meiosis and sterility in mammalian systems. The Escherichia coli MMR pathway has been extensively studied and is well characterized. In E. coli, the mismatch-activated MutS-MutL-ATP complex licenses MutH to incise the nearest unmethylated GATC sequence. UvrD and an exonuclease generate a gap. This gap is filled by pol III and DNA ligase. The GATC sites are then methylated by Dam. Several human MMR proteins have been identified based on their homology to E. coli MMR proteins. These include human homologs of MutS and MutL. Although E. coli MutS and MutL proteins are homodimers, human MutS and MutL homologs are heterodimers. The role of hemimethylated dGATC sites as a signal for strand discrimination is not conserved from E. coli to human. Human MMR is presumed to be nick-directed in vivo, and is thought to discriminate daughter and template strands using a strand-specific nick.
